A KEGG organism pathway
Organism: Folsomia candida (Eukaryotes > Animals > other Arthropods > Springtails)
Genes are placed on KEGG's reference pathway by orthology. The organism may not use every step.

[Interactions and regulation (reference wiring, genes placed by orthology)]
110858354 [BMP4] activates sax/110858668 [BMPR1B].
sax/110858668 [BMPR1B] activates Mad by phosphorylation.
sax/110858668 [BMPR1B] binds 110844532 [BMPR2] and fra.
Actbeta activates sax/110858668 [BMPR1B].
110852246 [RGMA] binds sax/110858668 [BMPR1B].
Mad activates Med.
110846327 [NBL1] inhibits 110858354 [BMP4]/110845937 [BMP7].
110858354 [BMP4]/110845937 [BMP7] activates 110844532 [BMPR2].
110862128 [CHRD] inhibits 110858354 [BMP4]/110845937 [BMP7].
110848650 [NOG] inhibits 110858354 [BMP4]/110845937 [BMP7].
The complex of Med + Mad induces expression of emc.
rl group (rl, 110859601 [ERK], 110859602 [ERK], 110859605 [ERK]) inhibits Mad and Smox.
Smox activates Med.
MAN1 inhibits Mad and Smox.
babo activates Smox by phosphorylation.
Smurf inhibits babo.
The complex of Med + Smox activates the complex of Dp + 110841835 [E2F4_5] + 110850980 [RBL1].
The complex of 110843081 [SKP1] group (110843081 [SKP1], 110851567 [SKP1], 110854088 [SKP1], 110854160 [SKP1], 110854530 [SKP1], 110854613 [SKP1], 110856909 [SKP1], 110861868 [SKP1]) + Cul1 + Roc1a inhibits Smox.
110859101 [SKI] binds the complex of HDAC1 + 110857847 [SIN3A]/110863657 [SIN3A].
The complex of 110859101 [SKI] + HDAC1 + 110857847 [SIN3A]/110863657 [SIN3A] inhibits Med.
110860767 [TGIF1] inhibits Smox.
110843666 [FST] inhibits Actbeta.
sax activates Smox by phosphorylation.
Rho1/110846053 [RHOA]/110851678 [RHOA] activates 110846763 [ROCK1].
mts/Pp2A-29B activates 110849279 [RPS6KB]/110851449 [RPS6KB] by dephosphorylation.

[Genes]
110843081: S-phase kinase-associated protein 1-like [K03094]
110851567: S-phase kinase-associated protein 1-like [K03094]
110854088: S-phase kinase-associated protein 1-like [K03094]
110854160: S-phase kinase-associated protein 1-like [K03094]
110854530: S-phase kinase-associated protein 1-like [K03094]
110854613: S-phase kinase-associated protein 1-like [K03094]
110856909: S-phase kinase-associated protein 1-like [K03094]
110861868: S-phase kinase-associated protein 1-like [K03094]
Cul1 (110848553): cullin 1 [K03347]
Pp2A-29B (110842906): serine/threonine-protein phosphatase 2A 65 kDa regulatory subunit A alpha isoform-like [K03456]
Roc1a (110848901): RING-box protein 1A [K03868; EC 2.3.2.32]
rl (110853292): mitogen-activated protein kinase 1-like [K04371; EC 2.7.11.24]
110859601: mitogen-activated protein kinase 5-like [K04371; EC 2.7.11.24]
110859602: mitogen-activated protein kinase 5-like [K04371; EC 2.7.11.24]
110859605: mitogen-activated protein kinase 5-like [K04371; EC 2.7.11.24]
mts (110842354): serine/threonine-protein phosphatase 2A catalytic subunit beta isoform [K04382; EC 3.1.3.16]
110847990: CREB-binding protein-like [K04498; EC 2.3.1.48]
110850412: histone acetyltransferase p300-like [K04498; EC 2.3.1.48]
nej (110856754): histone acetyltransferase p300-like [K04498; EC 2.3.1.48]
Med (110848123): mothers against decapentaplegic homolog 4 [K04501]
110846053: ras-like GTP-binding protein Rho1 [K04513]
110851678: ras-like GTP-binding protein Rho1 [K04513]
Rho1 (110856789): ras-like GTP-binding protein Rho1 [K04513]
110846763: rho-associated protein kinase 2-like isoform X1 [K04514; EC 2.7.11.39]
110862128: chordin [K04657]
110848650: noggin [K04658]
110843666: follistatin [K04661]
110858354: bone morphogenetic protein 4 [K04662]
110844532: activin receptor type-2A-like [K04671; EC 2.7.11.30]
babo (110842324): TGF-beta receptor type-1-like isoform X1 [K04674; EC 2.7.11.30]
sax (110858442): activin receptor type-1-like [K04675; EC 2.7.11.30]
Mad (110851600): mothers against decapentaplegic homolog 1 [K04676]
Smurf (110853871): E3 ubiquitin-protein ligase SMURF1-like [K04678; EC 2.3.2.26]
110850980: retinoblastoma-like protein 1 [K04681]
110841835: transcription factor E2F4/5 [K04682]
Dp (110852774): transcription factor Dp-1-like [K04683]
110849279: ribosomal protein S6 kinase beta-1-like isoform X1 [K04688; EC 2.7.11.1]
110851449: ribosomal protein S6 kinase beta-1-like [K04688; EC 2.7.11.1]
HDAC1 (110842105): probable histone deacetylase 1-B [K06067; EC 3.5.1.98]
fra (110858360): neogenin [K06766]
110851118: mucin-5AC-like [K06825]
110857847: paired amphipathic helix protein Sin3a-like [K11644]
110863657: paired amphipathic helix protein Sin3a-like isoform X1 [K11644]
110858668: bone morphogenetic protein receptor type-1B-like [K13578; EC 2.7.11.30]
110845937: bone morphogenetic protein 7 [K16621]
emc (110858519): DNA-binding protein inhibitor ID, other [K17696]
110860767: homeobox protein TGIF1 [K19383]
MAN1 (110853417): inner nuclear membrane protein Man1 [K19410]
110846327: neuroblastoma suppressor of tumorigenicity 1 [K19558]
Actbeta (110846396): inhibin beta B chain [K22687]
110852246: repulsive guidance molecule A [K23096]
loh (110842876): thrombospondin type-1 domain-containing protein 4-like [K23377]
Smox (110849299): mothers against decapentaplegic homolog 3 [K23605]
110859101: Ski oncogene [K26503]

This pathway is TGF-beta signaling pathway - Folsomia candida.
KEGG pathway fcd04350
Class: Environmental Information Processing > Signal transduction
